Methylglyoxal degradation in Avibacterium volantium

Class: Secondary metabolite metabolism. Proteins placed by automatic annotation (unreviewed entries).

Sub-pathway: (R)-lactate from methylglyoxal
Step 1 of 2: lactoylglutathione lyase (EC 4.4.1.5). Genes: gloA (NCTC3438_01067, A0A3S5DJA0)
  (R)-S-lactoylglutathione = methylglyoxal + glutathione [RHEA:19069]
Step 2 of 2: hydroxyacylglutathione hydrolase (EC 3.1.2.6). Genes: gloB (NCTC3438_01297, A0A447SR39)
  an S-(2-hydroxyacyl)glutathione + H2O = a 2-hydroxy carboxylate + glutathione + H(+) [RHEA:21864]
